Inositol phosphate metabolism - Phyllopteryx taeniolatus (common seadragon)
KEGG pathway ptao00562
Organism: Phyllopteryx taeniolatus (common seadragon) (Eukaryotes > Animals > Fishes > other Teleostei)
Derived from the reference map by orthology, which does not show that the pathway is active here.
Class: Metabolism > Carbohydrate metabolism

Inositol phosphate metabolism, PI=> PIP2 => Ins(1,4,5)P3 => Ins(1,3,4,5)P4 (module M00130, complete in this genome):
1. 1-Phosphatidyl-D-myo-inositol => 1-Phosphatidyl-1D-myo-inositol 4-phosphate. ATP + 1-Phosphatidyl-D-myo-inositol <=> ADP + 1-Phosphatidyl-1D-myo-inositol 4-phosphate (R03361, EC 2.7.1.67). Catalysed by phosphatidylinositol 4-kinase A: pi4kaa (133464952), pi4kab (133475126); phosphatidylinositol 4-kinase type 2: pi4k2a (133476351), pi4k2b (133476373); phosphatidylinositol 4-kinase B: 133470894, pi4kb (133487717).
2. 1-Phosphatidyl-1D-myo-inositol 4-phosphate => 1-Phosphatidyl-D-myo-inositol 4,5-bisphosphate. ATP + 1-Phosphatidyl-1D-myo-inositol 4-phosphate <=> ADP + 1-Phosphatidyl-D-myo-inositol 4,5-bisphosphate (R03469, EC 2.7.1.68). Catalysed by 1-phosphatidylinositol-4-phosphate 5-kinase: pip5k1ba (133465313), 133471262, pip5k1bb (133475343), 133479402, pip5k1ca (133480982), 133489275; phosphatidylinositol-4-phosphate 5-kinase-like protein 1: pip5kl1 (133490378).
3. 1-Phosphatidyl-D-myo-inositol 4,5-bisphosphate => D-myo-Inositol 1,4,5-trisphosphate. 1-Phosphatidyl-D-myo-inositol 4,5-bisphosphate + H2O <=> D-myo-Inositol 1,4,5-trisphosphate + 1,2-Diacyl-sn-glycerol (R03435, EC 3.1.4.11). Catalysed by phosphatidylinositol phospholipase C, gamma-1: plcg1 (133467099); phosphatidylinositol phospholipase C, delta: plcd3a (133465609), 133469204, plcd1a (133469900), 133486712, 133488423; phosphatidylinositol phospholipase C, beta: plcb1l (133468256), 133468257, plcb3 (133472875), plcb1 (133485980), plcb2 (133488201); phosphatidylinositol phospholipase C, gamma-2: plcg2 (133477573); phosphatidylinositol phospholipase C, epsilon: plce1 (133469361); phosphatidylinositol phospholipase C, zeta: 133478612; phosphatidylinositol phospholipase C, eta: plch1 (133481808), plch2b (133483204), plch2a (133486874).
4. D-myo-Inositol 1,4,5-trisphosphate => 1D-myo-Inositol 1,3,4,5-tetrakisphosphate. ATP + D-myo-Inositol 1,4,5-trisphosphate <=> ADP + 1D-myo-Inositol 1,3,4,5-tetrakisphosphate (R03433, EC 2.7.1.127). Catalysed by 1D-myo-inositol-triphosphate 3-kinase: itpkb (133468195), 133482557, itpka (133487748).

Inositol phosphate metabolism, Ins(1,3,4,5)P4 => Ins(1,3,4)P3 => myo-inositol (module M00131, complete in this genome):
1. 1D-myo-Inositol 1,3,4,5-tetrakisphosphate => 1D-myo-Inositol 1,3,4-trisphosphate. 1D-myo-Inositol 1,3,4,5-tetrakisphosphate + H2O <=> 1D-myo-Inositol 1,3,4-trisphosphate + Orthophosphate (R03430, EC 3.1.3.56). Catalysed by inositol polyphosphate 5-phosphatase INPP5A: inpp5l (133475535), 133485533; inositol polyphosphate 5-phosphatase INPP5J/K: inpp5kb (133467688), inpp5jb (133475516), inpp5ka (133481975), inpp5ja (133489965).
2. 1D-myo-Inositol 1,3,4-trisphosphate => D-myo-Inositol 3,4-bisphosphate. 1D-myo-Inositol 1,3,4-trisphosphate + H2O <=> D-myo-Inositol 3,4-bisphosphate + Orthophosphate (R03427, EC 3.1.3.57). Catalysed by inositol polyphosphate 1-phosphatase: inpp1 (133483320).
3. D-myo-Inositol 3,4-bisphosphate => 1D-myo-Inositol 3-phosphate. D-myo-Inositol 3,4-bisphosphate + H2O <=> 1D-myo-Inositol 3-phosphate + Orthophosphate (R04372, EC 3.1.3.66). Catalysed by inositol polyphosphate-4-phosphatase: inpp4b (133476894), 133479390, inpp4aa (133486507).
4. 1D-myo-Inositol 3-phosphate => myo-Inositol. 1D-myo-Inositol 3-phosphate + H2O <=> myo-Inositol + Orthophosphate (R01187, EC 3.1.3.25). Catalysed by myo-inositol-1(or 4)-monophosphatase: 133470485, 133470486, 133488752.

Inositol phosphate metabolism, Ins(1,3,4)P3 => phytate (module M00132, complete in this genome):
1. 1D-myo-Inositol 1,3,4-trisphosphate => 1D-myo-Inositol 1,3,4,6-tetrakisphosphate. ATP + 1D-myo-Inositol 1,3,4-trisphosphate <=> ADP + 1D-myo-Inositol 1,3,4,6-tetrakisphosphate (R03429, EC 2.7.1.159). Catalysed by inositol-1,3,4-trisphosphate 5/6-kinase / inositol-tetrakisphosphate 1-kinase: 133481937, itpk1b (133487684).
2. 1D-myo-Inositol 1,3,4,6-tetrakisphosphate => 1D-myo-Inositol 1,3,4,5,6-pentakisphosphate. ATP + 1D-myo-Inositol 1,3,4,6-tetrakisphosphate <=> ADP + 1D-myo-Inositol 1,3,4,5,6-pentakisphosphate (R03478, EC 2.7.1.140). Catalysed by inositol-polyphosphate multikinase: ipmkb (133469609).
3. 1D-myo-Inositol 1,3,4,5,6-pentakisphosphate => Phytic acid. Phytic acid + ADP <=> 1D-myo-Inositol 1,3,4,5,6-pentakisphosphate + ATP (R05202, EC 2.7.1.158). Catalysed by inositol-pentakisphosphate 2-kinase: ippk (133484174).

Further reactions:
1-Phosphatidyl-D-myo-inositol => Inositol 1-phosphate. 1-Phosphatidyl-D-myo-inositol + H2O <=> Inositol 1-phosphate + 1,2-Diacyl-sn-glycerol (R03332, EC 3.1.4.11, 4.6.1.13). Catalysed by phosphatidylinositol phospholipase C, gamma-1: plcg1; 1-phosphatidylinositol phosphodiesterase: si:dkey-266f7.9 (133471545); phosphatidylinositol phospholipase C, delta: plcd3a, 133469204, plcd1a, 133486712, 133488423; phosphatidylinositol phospholipase C, beta: plcb1l, 133468257, plcb3, plcb1, plcb2; phosphatidylinositol phospholipase C, gamma-2: plcg2; phosphatidylinositol phospholipase C, epsilon: plce1; phosphatidylinositol phospholipase C, zeta: 133478612; phosphatidylinositol phospholipase C, eta: plch1, plch2b, plch2a.
Inositol 1-phosphate => myo-Inositol. Inositol 1-phosphate + H2O <=> myo-Inositol + Orthophosphate (R01185, EC 3.1.3.25). Catalysed by myo-inositol-1(or 4)-monophosphatase: 133470485, 133470486, 133488752.
3-Oxopropanoate => Acetyl-CoA. 3-Oxopropanoate + CoA + NAD+ <=> Acetyl-CoA + CO2 + NADH + H+ (R00705, EC 1.2.1.18, 1.2.1.27). Catalysed by malonate-semialdehyde dehydrogenase (acetylating) / methylmalonate-semialdehyde dehydrogenase: 133467937, aldh6a1 (133487369).
3-Oxopropanoate => Acetyl-CoA. 3-Oxopropanoate + CoA + NADP+ <=> Acetyl-CoA + CO2 + NADPH + H+ (R00706, EC 1.2.1.18). Catalysed by malonate-semialdehyde dehydrogenase (acetylating) / methylmalonate-semialdehyde dehydrogenase: 133467937, aldh6a1.
Glycerone phosphate => D-Glyceraldehyde 3-phosphate. D-Glyceraldehyde 3-phosphate <=> Glycerone phosphate (R01015, EC 5.3.1.1). Catalysed by triosephosphate isomerase (TIM): tpi1b (133479249).
myo-Inositol => D-Glucuronate. myo-Inositol + Oxygen <=> D-Glucuronate + H2O (R01184, EC 1.13.99.1). Catalysed by inositol oxygenase: miox (133478315).
myo-Inositol => 1-Phosphatidyl-D-myo-inositol. CDP-diacylglycerol + myo-Inositol <=> CMP + 1-Phosphatidyl-D-myo-inositol (R01802, EC 2.7.8.11). Catalysed by CDP-diacylglycerol--inositol 3-phosphatidyltransferase: cdipt (133466034).
1-Phosphatidyl-D-myo-inositol => 1-Phosphatidyl-1D-myo-inositol 3-phosphate. ATP + 1-Phosphatidyl-D-myo-inositol <=> ADP + 1-Phosphatidyl-1D-myo-inositol 3-phosphate (R03362, EC 2.7.1.137, 2.7.1.154). Catalysed by phosphatidylinositol 3-kinase: pik3c3 (133472477); phosphatidylinositol-4-phosphate 3-kinase: pik3c2a (133478250), pik3c2g (133478611), pik3c2b (133483155).
1-Phosphatidyl-1D-myo-inositol 3-phosphate => 1-Phosphatidyl-D-myo-inositol. 1-Phosphatidyl-1D-myo-inositol 3-phosphate + H2O <=> 1-Phosphatidyl-D-myo-inositol + Orthophosphate (R03363, EC 3.1.3.64, 3.1.3.67). Catalysed by myotubularin: mtm1 (133472994); phosphatidylinositol-3,4,5-trisphosphate 3-phosphatase and dual-specificity protein phosphatase PTEN: ptenb (133469083), ptena (133485661).
Phosphatidylinositol-3,4,5-trisphosphate => 1-Phosphatidyl-D-myo-inositol 4,5-bisphosphate. Phosphatidylinositol-3,4,5-trisphosphate + H2O <=> 1-Phosphatidyl-D-myo-inositol 4,5-bisphosphate + Orthophosphate (R04513, EC 3.1.3.67). Catalysed by phosphatidylinositol-3,4,5-trisphosphate 3-phosphatase and dual-specificity protein phosphatase PTEN: ptenb, ptena.
1-Phosphatidyl-D-myo-inositol 4,5-bisphosphate => 1-Phosphatidyl-1D-myo-inositol 4-phosphate. 1-Phosphatidyl-D-myo-inositol 4,5-bisphosphate + H2O <=> 1-Phosphatidyl-1D-myo-inositol 4-phosphate + Orthophosphate (R04404, EC 3.1.3.36). Catalysed by inositol polyphosphate 5-phosphatase INPP5B/F: inpp5b (133479323), ocrl (133484292); inositol polyphosphate 5-phosphatase INPP5E: inpp5e (133474877); synaptojanin: synj1 (133467164).
1-Phosphatidyl-1D-myo-inositol 4-phosphate => 1-Phosphatidyl-1D-myo-inositol 3,4-bisphosphate. ATP + 1-Phosphatidyl-1D-myo-inositol 4-phosphate <=> ADP + 1-Phosphatidyl-1D-myo-inositol 3,4-bisphosphate (R05795, EC 2.7.1.154). Catalysed by phosphatidylinositol-4-phosphate 3-kinase: pik3c2a, pik3c2g, pik3c2b.
1-Phosphatidyl-1D-myo-inositol 3,4-bisphosphate => 1-Phosphatidyl-1D-myo-inositol 3-phosphate. 1-Phosphatidyl-1D-myo-inositol 3,4-bisphosphate + H2O <=> 1-Phosphatidyl-1D-myo-inositol 3-phosphate + Orthophosphate (R07299, EC 3.1.3.66). Catalysed by inositol polyphosphate-4-phosphatase: inpp4b, 133479390, inpp4aa.
1-Phosphatidyl-1D-myo-inositol 3-phosphate => 1-Phosphatidyl-1D-myo-inositol 3,5-bisphosphate. ATP + 1-Phosphatidyl-1D-myo-inositol 3-phosphate <=> ADP + 1-Phosphatidyl-1D-myo-inositol 3,5-bisphosphate (R05802, EC 2.7.1.150). Catalysed by 1-phosphatidylinositol-3-phosphate 5-kinase: pikfyve (133487049).
1-Phosphatidyl-1D-myo-inositol 3,5-bisphosphate => 1-Phosphatidyl-1D-myo-inositol 5-phosphate. 1-Phosphatidyl-1D-myo-inositol 3,5-bisphosphate + H2O <=> 1-Phosphatidyl-1D-myo-inositol 5-phosphate + Orthophosphate (R10928, EC 3.1.3.95). Catalysed by myotubularin: mtm1; myotubularin-related protein 1/2: mtmr2 (133467221), 133472992; myotubularin-related protein 3/4: mtmr4 (133466904), mtmr3 (133474738); myotubularin-related protein 6/7/8: mtmr6 (133469979), mtmr7b (133477401), mtmr7a (133484474); myotubularin-related protein 14: mtmr14 (133483123).
1-Phosphatidyl-1D-myo-inositol 5-phosphate => 1-Phosphatidyl-D-myo-inositol 4,5-bisphosphate. ATP + 1-Phosphatidyl-1D-myo-inositol 5-phosphate <=> ADP + 1-Phosphatidyl-D-myo-inositol 4,5-bisphosphate (R05803, EC 2.7.1.149). Catalysed by 1-phosphatidylinositol-5-phosphate 4-kinase: pip4k2aa (133470182), pip4k2ca (133477128), 133477447, 133484033.
1-Phosphatidyl-D-myo-inositol 4,5-bisphosphate => Phosphatidylinositol-3,4,5-trisphosphate. ATP + 1-Phosphatidyl-D-myo-inositol 4,5-bisphosphate <=> ADP + Phosphatidylinositol-3,4,5-trisphosphate (R04545, EC 2.7.1.153). Catalysed by phosphatidylinositol-4,5-bisphosphate 3-kinase catalytic subunit alpha/beta/delta: zgc:158659 (133472337), pik3ca (133480430), pik3cb (133481943), pik3cd (133482017), 133488681; phosphatidylinositol-4,5-bisphosphate 3-kinase catalytic subunit gamma: pik3cg (133472005), si:rp71-17i16.5 (133474297).
Phosphatidylinositol-3,4,5-trisphosphate => 1-Phosphatidyl-1D-myo-inositol 3,4-bisphosphate. Phosphatidylinositol-3,4,5-trisphosphate + H2O <=> 1-Phosphatidyl-1D-myo-inositol 3,4-bisphosphate + Orthophosphate (R09827, EC 3.1.3.36, 3.1.3.86). Catalysed by inositol polyphosphate 5-phosphatase INPP5B/F: inpp5b, ocrl; phosphatidylinositol-3,4,5-trisphosphate 5-phosphatase 1: inpp5d (133481128); phosphatidylinositol-3,4,5-trisphosphate 5-phosphatase 2: inppl1a (133482577), inppl1b (133484458); inositol polyphosphate 5-phosphatase INPP5E: inpp5e; synaptojanin: synj1.
1-Phosphatidyl-1D-myo-inositol 3,5-bisphosphate => 1-Phosphatidyl-1D-myo-inositol 3-phosphate. 1-Phosphatidyl-1D-myo-inositol 3,5-bisphosphate + H2O <=> 1-Phosphatidyl-1D-myo-inositol 3-phosphate + Orthophosphate (R12124, EC 3.1.3.-). Catalysed by phosphatidylinositol 3,5-bisphosphate 5-phosphatase: fig4a (133468289).
1-Phosphatidyl-1D-myo-inositol 4-phosphate => 1-Phosphatidyl-D-myo-inositol. 1-Phosphatidyl-1D-myo-inositol 4-phosphate + H2O <=> 1-Phosphatidyl-D-myo-inositol + Orthophosphate (R11680, EC 3.1.3.-). Catalysed by phosphatidylinositol 4-phosphatase: sacm1la (133470885), 133479559; phosphatidylinositol 4-phosphatase: inpp5f (133486215).
D-myo-Inositol 1,4,5-trisphosphate => 1D-myo-Inositol 1,4-bisphosphate. D-myo-Inositol 1,4,5-trisphosphate + H2O <=> 1D-myo-Inositol 1,4-bisphosphate + Orthophosphate (R03394, EC 3.1.3.56). Catalysed by inositol polyphosphate 5-phosphatase INPP5A: inpp5l, 133485533; inositol polyphosphate 5-phosphatase INPP5J/K: inpp5kb, inpp5jb, inpp5ka, inpp5ja.
1D-myo-Inositol 1,4-bisphosphate => myo-Inositol 4-phosphate. 1D-myo-Inositol 1,4-bisphosphate + H2O <=> myo-Inositol 4-phosphate + Orthophosphate (R03393, EC 3.1.3.57). Catalysed by inositol polyphosphate 1-phosphatase: inpp1.
myo-Inositol 4-phosphate => myo-Inositol. myo-Inositol 4-phosphate + H2O <=> myo-Inositol + Orthophosphate (R01186, EC 3.1.3.25). Catalysed by myo-inositol-1(or 4)-monophosphatase: 133470485, 133470486, 133488752.
D-myo-Inositol 1,4,5-trisphosphate => 1D-myo-Inositol 1,4,5,6-tetrakisphosphate. ATP + D-myo-Inositol 1,4,5-trisphosphate <=> ADP + 1D-myo-Inositol 1,4,5,6-tetrakisphosphate (R05800, EC 2.7.1.151). Catalysed by inositol-polyphosphate multikinase: ipmkb.
1D-myo-Inositol 1,4,5,6-tetrakisphosphate => 1D-myo-Inositol 1,3,4,5,6-pentakisphosphate. ATP + 1D-myo-Inositol 1,4,5,6-tetrakisphosphate <=> ADP + 1D-myo-Inositol 1,3,4,5,6-pentakisphosphate (R05801, EC 2.7.1.151). Catalysed by inositol-polyphosphate multikinase: ipmkb.
1D-myo-Inositol 1,3,4,5-tetrakisphosphate => D-myo-Inositol 1,4,5-trisphosphate. 1D-myo-Inositol 1,3,4,5-tetrakisphosphate + H2O <=> D-myo-Inositol 1,4,5-trisphosphate + Orthophosphate (R03434, EC 3.1.3.62). Catalysed by multiple inositol-polyphosphate phosphatase / 2,3-bisphosphoglycerate 3-phosphatase: minpp1b (133469139), 133486224.
1D-myo-Inositol 1,3,4-trisphosphate => 1D-myo-Inositol 1,3,4,5-tetrakisphosphate. ATP + 1D-myo-Inositol 1,3,4-trisphosphate <=> ADP + 1D-myo-Inositol 1,3,4,5-tetrakisphosphate (R03428, EC 2.7.1.159). Catalysed by inositol-1,3,4-trisphosphate 5/6-kinase / inositol-tetrakisphosphate 1-kinase: 133481937, itpk1b.
Phytic acid => 1-Diphosinositol pentakisphosphate. ATP + Phytic acid <=> ADP + 1-Diphosinositol pentakisphosphate (R05799, EC 2.7.4.24). Catalysed by inositol-hexakisphosphate/diphosphoinositol-pentakisphosphate 1-kinase: ppip5k1a (133473354), ppip5k1b (133477950).
1-Diphosinositol pentakisphosphate => 1D-myo-Inositol 1,5-bis(diphosphate) 2,3,4,6-tetrakisphosphate. ATP + 1-Diphosinositol pentakisphosphate <=> ADP + 1D-myo-Inositol 1,5-bis(diphosphate) 2,3,4,6-tetrakisphosphate (R10548, EC 2.7.4.21). Catalysed by inositol-hexakisphosphate 5-kinase: ip6k1 (133483137), 133483350, 133484199.
Phytic acid => 5-PP-InsP5. ATP + Phytic acid <=> ADP + 5-PP-InsP5 (R09087, EC 2.7.4.21). Catalysed by inositol-hexakisphosphate 5-kinase: ip6k1, 133483350, 133484199.
5-PP-InsP5 => 1D-myo-Inositol 1,5-bis(diphosphate) 2,3,4,6-tetrakisphosphate. ATP + 5-PP-InsP5 <=> ADP + 1D-myo-Inositol 1,5-bis(diphosphate) 2,3,4,6-tetrakisphosphate (R08964, EC 2.7.4.24). Catalysed by inositol-hexakisphosphate/diphosphoinositol-pentakisphosphate 1-kinase: ppip5k1a, ppip5k1b.
D-myo-Inositol 1,3-bisphosphate => Inositol 1-phosphate. D-myo-Inositol 1,3-bisphosphate + H2O <=> Inositol 1-phosphate + Orthophosphate (R03330, EC 3.1.3.64). Catalysed by myotubularin: mtm1.
1D-myo-Inositol 3,4,5,6-tetrakisphosphate <=> 1D-myo-Inositol 1,3,4,5,6-pentakisphosphate. ATP + 1D-myo-Inositol 3,4,5,6-tetrakisphosphate <=> ADP + 1D-myo-Inositol 1,3,4,5,6-pentakisphosphate (R03479, EC 2.7.1.134). Catalysed by inositol-1,3,4-trisphosphate 5/6-kinase / inositol-tetrakisphosphate 1-kinase: 133481937, itpk1b.
D-Glucose 6-phosphate <=> 1D-myo-Inositol 3-phosphate (R07324, EC 5.5.1.4). Catalysed by myo-inositol-1-phosphate synthase: 133488339.

Modules complete in this genome:
Inositol phosphate metabolism, PI=> PIP2 => Ins(1,4,5)P3 => Ins(1,3,4,5)P4 (M00130)
Inositol phosphate metabolism, Ins(1,3,4,5)P4 => Ins(1,3,4)P3 => myo-inositol (M00131)
Inositol phosphate metabolism, Ins(1,3,4)P3 => phytate (M00132)
